Organism: Durio zibethinus
Source: MapMan bin assignment (PLAZA 5.0)

Genes assigned to this bin (1):
- Duzib205G0649

MapMan bin: RNA processing > organelle machinery > RNA modification > C-to-U RNA editing > PPR-type RNA editing factor activities > RNA editing factor (PPME)
Identifier: 16.11.3.3.4.58
Parent bin: RNA processing > organelle machinery > RNA modification > C-to-U RNA editing > PPR-type RNA editing factor activities
